EMC4: predicted functional interactions
Reactome functional interaction network. Organism: Homo sapiens.

- EMC4 has a predicted functional interaction (classifier score) with EMC1 (0.92), EMC2 (0.92), EMC3 (0.93), EMC6 (0.94), EMC7 (0.94), RHBDD1 (0.89).